Organism: Beta vulgaris

Inferred computationally, by protein orthology, from the curated rice pathway; names of forms and residue numbers follow that pathway's proteins.

Steps (the source gives no order; links and order are inferred where one step's product is used by another):

Step 1. expression of CBF1 homolog
Outputs: CBF1 homolog
Location: nucleoplasm
Where:
  CBF1 homolog = any of CBF1 homolog (LOC104906454), LOC104906454, DREB1G (LOC104906454)
Followed by: step 4, step 2

Step 2. expression of RAP2-1 homolog
Outputs: LOC104894865
Location: nucleoplasm
Activated by: CBF1 homolog

Step 3. expression of LOS2 homolog
Outputs: LOS2 homolog
Location: nucleoplasm
Where:
  LOS2 homolog = any of LOS2 homolog (LOC104898495), LOC104898495
Followed by: step 4

Step 4. expression of ZAT10 homolog
Outputs: BVRB_1g015270
Location: nucleoplasm
Negative regulators: CBF1 homolog | LOS2 homolog

Step 5. expression of FR6
Outputs: LOC104900735
Location: nucleoplasm

Members (5): BVRB_1g015270, LOC104894865, LOC104898495, LOC104900735, LOC104906454

Name of the pathway: Response to cold temperature
Plant Reactome R-BVU-8879007; GO: response to cold (GO:0009409)

Part of: Responses to stimuli: abiotic stimuli and stresses